L-lysine degradation via saccharopine pathway in Picathartes gymnocephalus

Class: Amino-acid degradation. Proteins placed by automatic annotation (unreviewed entries).

Sub-pathway: glutaryl-CoA from L-lysine
Step 1 of 6: saccharopine dehydrogenase (NADP(+), L-lysine-forming) (EC 1.5.1.8); saccharopine dehydrogenase (NAD(+), L-glutamate-forming) (EC 1.5.1.9). Genes: Aass (PICGYM_R11859, A0A851BBL9)
  L-saccharopine + NADP(+) + H2O = L-lysine + 2-oxoglutarate + NADPH + H(+) [RHEA:19373]
  L-saccharopine + NAD(+) + H2O = (S)-2-amino-6-oxohexanoate + L-glutamate + NADH + H(+) [RHEA:24520]

Not placed at a step:
Other members. Genes: Dlst (PICGYM_R10606, A0A851BIU1)
